Methylocystis_hirsuta (SergioBordel/ModelsMethanotrophs): Polycyclic aromatic hydrocarbon degradation
Organism: Methylocystis hirsuta
3 reactions and 1 gene.
The model file names no subsystems; reactions are grouped by the subsystem or pathway that their identifiers have in BiGG, VMH, KEGG or MetaCyc, so a group may be only a fragment of its pathway.

1. rxn03921 (rxn03921_c0), EC 1.2.1.-
   H2O + NAD + 1-Hydroxy-2-naphthaldehyde <-> NADH + 2 H+ + 1-Hydroxy-2-naphthoate  (cytosol_0)
   Genes: 369798.4.peg.1687

2. 1 hydroxy 2 naphthoate NADH oxygen oxidoreductase 2 hydroxylating decarboxylating (rxn03906_c0), EC 1.14.13.1, 1.14.13.135
   NADH + O2 + 2 H+ + 1-Hydroxy-2-naphthoate -> H2O + NAD + CO2 + 1,2-Naphthalenediol  (cytosol_0)

3. 2 formylbenzoate NAD plus oxidoreductase (rxn03915_c0), EC 1.2.1.78
   H2O + NAD + o-Formylbenzoic acid <-> NADH + 2 H+ + Phthalate  (cytosol_0)
   Genes: 369798.4.peg.1687